Organism: Eragrostis curvula
Source: MapMan bin assignment (PLAZA 5.0)

Genes assigned to this bin (2):
- EJB05_41316
- EJB05_41315

MapMan bin: Phytohormone action > gibberellin > biosynthesis > ent-kaurenoic acid oxidase
Identifier: 11.6.1.4
Parent bin: Phytohormone action > gibberellin > biosynthesis
